Organism: Macaca mulatta

Receptors in cell-cell communication lists:
- ITGAV: listed by ConnectomeDB2025; inferred from the human pair; PMID 9813179
- ITGB3: listed by ConnectomeDB2025; inferred from the human pair; PMID 9813179

Ligand: AZGP1